MapMan bin: RNA processing > messenger ribonucleoparticle (mRNP) export > TREX/THO mRNP trafficking complex > regulatory mRNA export factor (SDE5)
Species: Aquilegia oxysepala
Database: MapMan bin assignment (PLAZA 5.0)
Identifier: 16.10.1.5
Parent bin: RNA processing > messenger ribonucleoparticle (mRNP) export > TREX/THO mRNP trafficking complex

Genes assigned to this bin (2):
- Aqoxy1G02498
- Aqoxy4G02562
